3,4-dihydroxybenzoate biosynthesis in Aurantimonas manganoxydans SI85-9A1

Class: Aromatic compound metabolism. Proteins placed by automatic annotation (unreviewed entries).

Sub-pathway: 3,4-dihydroxybenzoate from 3-dehydroquinate
Step 2 of 2: 3-dehydroshikimate dehydratase (EC 4.2.1.118). Genes: SI859A1_00333 (Q1YHA4)
  3-dehydroshikimate = 3,4-dihydroxybenzoate + H2O [RHEA:24848]
